A KEGG organism pathway
Organism: Reichenbachiella carrageenanivorans (Prokaryotes > Bacteria > Bacteroidota > Reichenbachiella)
Genes are placed on KEGG's reference pathway by orthology. The organism may not use every step.

Genes:
  rpoB (N7E81_08565): DNA-directed RNA polymerase subunit beta [K03043; EC 2.7.7.6]
  rpoC (N7E81_08570): DNA-directed RNA polymerase subunit beta' [K03046; EC 2.7.7.6]
  N7E81_08730: DNA-directed RNA polymerase subunit alpha [K03040; EC 2.7.7.6]

The pathway described above: RNA polymerase - Reichenbachiella carrageenanivorans
KEGG pathway rcg03020
Class: Genetic Information Processing > Transcription
